GDP-L-galactose biosynthesis

Organism: Zea mays Ky21
Source: MaizeGDB_E2P2_Ky21 E2P2 pathway table (computationally predicted pathway/genome database)
The source copy stores no step order; order and directions below are inferred from shared metabolites.

Identifier: PWY-5115
Pathway class: GDP-sugar Biosynthesis
Linked pathways: GDP-α-D-mannose -> GDP-mannose biosynthesis; GDP-β-L-galactose -> L-ascorbate biosynthesis I (L-galactose pathway)
Evidence in the reference record: computational

Summary (from the reference record of this pathway):
General Information: GDP-L-galactose is a nucleotide-sugar that is used as biosynthetic precursor of L-galactosyl residues in polysaccharides and oligosaccharides in plants [PMID 15134748, 14991405]. The L-galactosyl residues of cell wall polysaccharides, as well as those of glycoproteins only represent relatively minor components of those compounds, which helps explain the relative scarcity of information available concerning their biosynthesis. Importantly, GDP-L-galactose is also used in L-ascorbate biosynthesis I (L-galactose pathway) in plants. Enzymatic steps: The key enzyme for the conversion of GDP-D-mannose to GDP-L-galactose is the bifunctional GDP-D-mannose 3",5"-epimerase (GME) which catalyzes the reversible, dual epimerization of GDP-D-mannose into both GDP-L-galactose and GDP-L-gulose [PMID 12954627, 16413588].

Reactions in order:
1. GDP-β-L-gulose <=> GDP-α-D-mannose (EC 5.1.3; RXN-7771)
   no enzyme is linked to this step in the database
2. GDP-α-D-mannose <=> GDP-β-L-galactose (EC 5.1.3.18; RXN-1882)
   enzyme: GDP-mannose 3,5-epimerase, encoded by Zm00031ab050010, Zm00031ab174090

Genes (2): Zm00031ab050010, Zm00031ab174090
